# MYCN
Organism: Homo sapiens
Evidence: text mining, prediction, high-throughput screens or automatic expansion of pathway diagrams; not curated as such by hand
Identifier: P04198
Protein name: N-myc proto-oncogene protein

Text-mined or predicted regulation:
- CDK1 (Cyclin-dependent kinase 1) acts on MYCN [REACH, Sparser; PMID 33628735]
- CDK2 (Cyclin-dependent kinase 2) acts on MYCN [NetworKIN; PMID 17570479]
- MAPK1 (Mitogen-activated protein kinase 1) acts on MYCN [NetworKIN; PMID 17570479]
- MAPK14 (Mitogen-activated protein kinase 14) acts on MYCN [NetworKIN; PMID 17570479]
- PKMYT1 (Membrane-associated tyrosine- and threonine-specific cdc2-inhibitory kinase) acts on MYCN [Sparser; PMID 25477524]
- YWHAG (14-3-3 protein gamma) acts on MYCN [Sparser; PMID 19111882]
- GATA3 (Trans-acting T-cell-specific transcription factor GATA-3) induces transcription of MYCN [ExTRI, PAZAR, DoRothEA confidence D; PMID 20855530]
- MYC (Myc proto-oncogene protein) induces transcription of MYCN [ExTRI; PMID 2669755]
- TP53 (Cellular tumor antigen p53) represses transcription of MYCN [GEREDB; PMID 20811720]
- Transcription factors without a cited paper, each regulates transcription of MYCN: AR, E2F4, RARA [RegNetwork, TRED, DoRothEA confidence D]; CEBPA, CTCF, EGR1, ESR1, FOXA1, HNF4A, MITF, PRDM14, RUNX1, TFAP2C [PAZAR, DoRothEA confidence D]; NEUROD1 [ReMap, DoRothEA confidence D]; RAD21 [ENCODE-proximal]
- Phosphorylation at Thr58 by PKMYT1 [Sparser; PMID 25477524]; CDK2 [KEA; PMID 17570479]; MAPK14 [KEA; PMID 17570479]
- Phosphorylation at Ser62 by GSK3B [KEA; PMID 17570479]; CDK1 [REACH, Sparser; PMID 33628735]; YWHAG [Sparser; PMID 19111882]; CDK2 [KEA; PMID 17570479]; MAPK14 [KEA; PMID 17570479]